Pyruvate metabolism in Chlorobaculum limnaeum DSM 1677
Subsystem of EMBL GEMs Chlorobaculum limnaeum DSM 1677, a genome-scale metabolic model of Chlorobaculum limnaeum DSM 1677. It holds 8 reactions and 9 genes.
The model file names no subsystems; reactions are grouped by the subsystem or pathway that their identifiers have in BiGG, VMH, KEGG or MetaCyc, so a group may be only a fragment of its pathway.

reaction | equation | compartment | EC | gene rule | PMID
Acetate kinase | Acetate + ATP ⇌ Acetyl phosphate + ADP | cytosol | 2.7.2.15 | WP_069808932.1 or WP_069809520.1 | -
Phosphotransacetylase | Acetyl-CoA + Phosphate ⇌ Acetyl phosphate + Coenzyme A | cytosol | 2.3.1.8 | WP_069809446.1 | -
Acetyl-CoA synthetase | Acetate + ATP + Coenzyme A → Acetyl-CoA + AMP + Diphosphate | cytosol | 6.2.1.1 | WP_069808824.1 | -
Lactate racemase | L-Lactate ⇌ D-Lactate | cytosol | 5.1.2.1 | - | -
Oxaloacetate decarboxylase | H+ + Oxaloacetate → CO2 + Pyruvate | cytosol | 4.1.1.3 | WP_069809249.1 | -
Pyruvate synthase | Coenzyme A + 2 Flavodoxin semi oxidized + Pyruvate → Acetyl-CoA + CO2 + 2 Flavodoxin reduced + H+ | cytosol | - | WP_069808846.1 | -
Alcohol dehydrogenase  reverse rxn  acetaldehyde   ethanol | Acetaldehyde + H+ + Nicotinamide adenine dinucleotide - reduced → Ethanol + Nicotinamide adenine dinucleotide | cytosol | 1.1.1.71 | WP_069809194.1 | -
Alcohol dehydrogenase (ethanol) | Ethanol + Nicotinamide adenine dinucleotide ⇌ Acetaldehyde + H+ + Nicotinamide adenine dinucleotide - reduced | cytosol | 1.1.1.71 | WP_069809194.1 or WP_069809276.1 or WP_069809333.1 | -